Organism: Ornithorhynchus anatinus. Proteins placed by automatic annotation (unreviewed entries).

Sub-pathway: 5-amino-1-(5-phospho-D-ribosyl)imidazole from N(2)-formyl-N(1)-(5-phospho-D-ribosyl)glycinamide
Step 2 of 2: phosphoribosylformylglycinamidine cyclo-ligase (EC 6.3.3.1); phosphoribosylamine--glycine ligase (EC 6.3.4.13); phosphoribosylglycinamide formyltransferase 1 (EC 2.1.2.2). Genes: GART (F7AHM6)
  2-formamido-N(1)-(5-O-phospho-beta-D-ribosyl)acetamidine + ATP = 5-amino-1-(5-phospho-beta-D-ribosyl)imidazole + ADP + phosphate + H(+) [RHEA:23032]
  5-phospho-beta-D-ribosylamine + glycine + ATP = N(1)-(5-phospho-beta-D-ribosyl)glycinamide + ADP + phosphate + H(+) [RHEA:17453]
  N(1)-(5-phospho-beta-D-ribosyl)glycinamide + (6R)-10-formyltetrahydrofolate = N(2)-formyl-N(1)-(5-phospho-beta-D-ribosyl)glycinamide + (6S)-5,6,7,8-tetrahydrofolate + H(+) [RHEA:15053]

Sub-pathway: 5-amino-1-(5-phospho-D-ribosyl)imidazole-4-carboxamide from 5-amino-1-(5-phospho-D-ribosyl)imidazole-4-carboxylate
Step 1 of 2: phosphoribosylaminoimidazolesuccinocarboxamide synthase (EC 6.3.2.6); phosphoribosylaminoimidazole carboxylase (EC 4.1.1.21). Genes: LOC100086365 (A0A6I8N3N0)
  5-amino-1-(5-phospho-D-ribosyl)imidazole-4-carboxylate + L-aspartate + ATP = (2S)-2-[5-amino-1-(5-phospho-beta-D-ribosyl)imidazole-4-carboxamido]succinate + ADP + phosphate + 2 H(+) [RHEA:22628]
  5-amino-1-(5-phospho-D-ribosyl)imidazole-4-carboxylate + H(+) = 5-amino-1-(5-phospho-beta-D-ribosyl)imidazole + CO2 [RHEA:10792]
Step 2 of 2: adenylosuccinate lyase (EC 4.3.2.2). Genes: ADSL (F7CY55)
  (2S)-2-[5-amino-1-(5-phospho-beta-D-ribosyl)imidazole-4-carboxamido]succinate = 5-amino-1-(5-phospho-beta-D-ribosyl)imidazole-4-carboxamide + fumarate [RHEA:23920]
  N(6)-(1,2-dicarboxyethyl)-AMP = fumarate + AMP [RHEA:16853]

Sub-pathway: IMP from 5-formamido-1-(5-phospho-D-ribosyl)imidazole-4-carboxamide
Step 1 of 1: IMP cyclohydrolase (EC 3.5.4.10); phosphoribosylaminoimidazolecarboxamide formyltransferase (EC 2.1.2.3). Genes: ATIC (F6V8M2)
  IMP + H2O = 5-formamido-1-(5-phospho-D-ribosyl)imidazole-4-carboxamide [RHEA:18445]
  (6R)-10-formyltetrahydrofolate + 5-amino-1-(5-phospho-beta-D-ribosyl)imidazole-4-carboxamide = 5-formamido-1-(5-phospho-D-ribosyl)imidazole-4-carboxamide + (6S)-5,6,7,8-tetrahydrofolate [RHEA:22192]
  10-formyldihydrofolate + 5-amino-1-(5-phospho-beta-D-ribosyl)imidazole-4-carboxamide = 5-formamido-1-(5-phospho-D-ribosyl)imidazole-4-carboxamide + 7,8-dihydrofolate [RHEA:59144]

Sub-pathway: N(1)-(5-phospho-D-ribosyl)glycinamide from 5-phospho-alpha-D-ribose 1-diphosphate
Step 1 of 2: amidophosphoribosyltransferase (EC 2.4.2.14). Genes: PPAT (F6W6Z7)
  5-phospho-beta-D-ribosylamine + L-glutamate + diphosphate = 5-phospho-alpha-D-ribose 1-diphosphate + L-glutamine + H2O [RHEA:14905]

Not placed at a step:
Other members. Genes: ENSOANG00000002431.3 (F7AHP0)

Pathway: IMP biosynthesis via de novo pathway (purine metabolism) in Ornithorhynchus anatinus.
